# Mycolic acid biosynthesis - Shewanella carassii
KEGG pathway scaa00074
Organism: Shewanella carassii (Prokaryotes > Bacteria > other Gammaproteobacteria > Shewanella)
Derived from the reference map by orthology, which does not show that the pathway is active here.
Only part of this genome's gene assignments is listed here.
Class: Metabolism > Lipid metabolism

## Reactions
- Malonyl-CoA + Acyl-carrier protein => Malonyl-[acyl-carrier protein]. Malonyl-CoA + Acyl-carrier protein <=> CoA + Malonyl-[acyl-carrier protein] (R01626, EC 2.3.1.39). Catalysed by [acyl-carrier-protein] S-malonyltransferase: fabD (TUM17387_22270).
- Apo-[acyl-carrier protein] => Acyl-carrier protein. CoA + Apo-[acyl-carrier protein] <=> Adenosine 3',5'-bisphosphate + Acyl-carrier protein (R01625, EC 2.7.8.7). Catalysed by holo-[acyl-carrier protein] synthase: acpS (TUM17387_11350).
